L-arabinan degradation in Gracilibacillus dipsosauri

Class: Glycan metabolism. Proteins placed by automatic annotation (unreviewed entries).

Other members. Genes: DLJ74_14360 (A0A317KWA4)
